Polypeptide chain elongation in Azospirillum palustre

Class: Protein biosynthesis. Proteins placed by automatic annotation (unreviewed entries).

Other members. Genes: efp (CRT60_30920, A0A2B8B9J0)
